One subsystem of EMBL GEMs Polaromonas naphthalenivorans CJ2, a genome-scale metabolic model of Polaromonas naphthalenivorans CJ2: 8 reactions and 11 genes.
The model file names no subsystems; reactions are grouped by the subsystem or pathway that their identifiers have in BiGG, VMH, KEGG or MetaCyc, so a group may be only a fragment of its pathway.

1. Glycerate kinase, EC 2.7.1.31
   ATP + (R)-Glycerate => D-Glycerate 2-phosphate + ADP + H+  (cytosol)
   Genes: WP_011800429.1

2. Phosphoglycerate dehydrogenase, EC 1.1.1.95
   3-Phospho-D-glycerate + NAD+ => 3-Phosphohydroxypyruvate + H+ + NADH  (cytosol)
   Genes: WP_011801245.1 or WP_011801307.1

3. Phosphoserine transaminase, EC 2.6.1.52
   3-Phosphohydroxypyruvate + L-Glutamate => 2-Oxoglutarate + O-Phospho-L-serine  (cytosol)
   Genes: WP_011802171.1

4. Phosphoserine phosphatase (L-serine), EC 3.1.3.3
   H2O + O-Phospho-L-serine => Phosphate + L-Serine  (cytosol)
   Genes: WP_011801935.1 or WP_011802365.1

5. Glycine hydroxymethyltransferase, reversible, EC 2.1.2.1
   L-Serine + 5,6,7,8-Tetrahydrofolate <=> Glycine + H2O + 5,10-Methylenetetrahydrofolate  (cytosol)
   Genes: WP_011802280.1

6. Glycine C-acetyltransferase, EC 2.3.1.37
   Acetyl-CoA + Glycine <=> L-2-Amino-3-oxobutanoate + CoA  (cytosol)
   Genes: WP_011802883.1

7. L-serine deaminase, EC 4.3.1.19
   L-Serine => Ammonium + Pyruvate  (cytosol)
   Genes: WP_011799546.1 or WP_011800058.1

8. D-serine deaminase, EC 4.3.1.18
   D-Serine => Ammonium + Pyruvate  (cytosol)
   Genes: WP_011798407.1

Genes: WP_011802280.1, WP_011802883.1, WP_011800429.1, WP_011801245.1, WP_011801307.1, WP_011802171.1, WP_011801935.1, WP_011802365.1, WP_011798407.1, WP_011799546.1, WP_011800058.1

Subsystem: Glycine and Serine Metabolism